Regulon: Tp_un0602_001 targets
Species: Thellungiella parvula
Database: PlantRegMap
Method: promoter motif matches that lie in conserved elements or pass the FunTFBS conservation filter

Targets with a functional binding site (FunTFBS) (3):
Tp6g22370, Tp1g18190, Tp2g00930

Targets with a motif in a conserved element (57):
Tp1g05370, Tp1g08620, Tp1g13170, Tp1g13810, Tp1g18170, Tp1g18530, Tp1g18950, Tp1g19580, Tp1g24170, Tp1g26180, Tp1g28610, Tp2g04560, Tp2g12740, Tp2g16060, Tp2g24030, Tp2g24040, Tp2g28360, Tp2g28370, Tp2g28800, Tp3g00480, Tp3g00570, Tp3g04860, Tp3g09240, Tp3g09250, Tp3g09990,
Tp3g13540, Tp3g21410, Tp3g21420, Tp3g33040, Tp3g33910, Tp4g00780, Tp4g02610, Tp4g09290, Tp4g12660, Tp4g16940, Tp5g00090, Tp5g00900, Tp5g04250, Tp5g06390, Tp5g11390, Tp5g12760, Tp5g22890, Tp5g31830, Tp6g16490, Tp6g19130, Tp6g22170, Tp6g25890, Tp6g30260, Tp6g30630, Tp6g32080,
Tp6g38800, Tp7g02570, Tp7g17140, Tp7g20170, Tp7g29250, Tp7g36270, Tp7g37140
